# Predicted complex D2HGDH-NLRP7-RASL11A-TIGIT and others
Organism: Homo sapiens
Complex Portal accession: CPX-16425

Components:
- TIGIT (T-cell immunoreceptor with Ig and ITIM domains, UniProt Q495A1)
- RASL11A (Ras-like protein family member 11A, UniProt Q6T310)
- TXNRD3 (Thioredoxin reductase 3, UniProt Q86VQ6)
- D2HGDH (D-2-hydroxyglutarate dehydrogenase, mitochondrial, UniProt Q8N465)
- NLRP7 (NACHT, LRR and PYD domains-containing protein 7, UniProt Q8WX94)

hu.MAP: huMAP3_11180.1
Evidence: machine learning method evidence used in automatic assertion (ECO:0008004)